Organism: Nicotiana attenuata. Proteins placed by automatic annotation (unreviewed entries).

Sub-pathway: 7,8-dihydroneopterin triphosphate from GTP
Step 1 of 1: GTP cyclohydrolase I (EC 3.5.4.16). Genes: GCH1_0 (A4A49_10335, A0A314L049), GCH1_1 (A4A49_41063, A0A314LAX5)
  GTP + H2O = 7,8-dihydroneopterin 3'-triphosphate + formate + H(+) [RHEA:17473]

Pathway: 7,8-dihydroneopterin triphosphate biosynthesis (cofactor biosynthesis) in Nicotiana attenuata.
